Zfp668
Organism: Rattus norvegicus (translated from human by orthology)
Evidence: text mining, prediction, high-throughput screens or automatic expansion of pathway diagrams; not curated as such by hand
Identifier: A0A8I6A933

Text-mined or predicted regulation:
Transcription factors without a cited paper, each regulates transcription of Zfp668: A6IQQ6, A6JCE7, A6JIQ4, A6KIC0, Elf5, Elk1, Hbp1, Kmt2b, Six5, Tgif2 [ReMap, DoRothEA confidence D]; A6JL60, Fosl1 [ENCODE-proximal]; Egr1, Zfp263 [ENCODE-proximal, PAZAR, DoRothEA confidence D]; Ets1, Fos, Hnf4a, Mitf, Tfap2c [PAZAR, DoRothEA confidence D]